Vitamin B6 metabolism in unclassified Lachnospiraceae (metagenomic species pangenome msp_0563)
Subsystem of Gut microbiome atlas model msp_0563, a genome-scale metabolic model of unclassified Lachnospiraceae (metagenomic species pangenome msp_0563). It holds 5 reactions.
The model file names no subsystems; reactions are grouped by the subsystem or pathway that their identifiers have in BiGG, VMH, KEGG or MetaCyc, so a group may be only a fragment of its pathway.

- ATP + Pyridoxal → ADP + Pyridoxal phosphate in the cytosol. ATP:pyridoxal 5'-phosphotransferase (EC 2.7.1.35), no gene assigned.
- ATP + Pyridoxol → ADP + Pyridoxine phosphate in the cytosol. ATP:pyridoxal 5'-phosphotransferase (EC 2.7.1.35), no gene assigned.
- ATP + PM → ADP + Pyridoxamine phosphate in the cytosol. ATP:pyridoxal 5'-phosphotransferase (EC 2.7.1.35), no gene assigned.
- 2-Oxoglutarate + 4-(Phosphonooxy)-threonine ⇌ L-Glutamate + 2-Oxo-3-hydroxy-4-phosphobutanoate in the cytosol. O-Phospho-4-hydroxy-L-threonine:2-oxoglutarate aminotransferase (EC 2.6.1.52), no gene assigned.
- H2O + 4-(Phosphonooxy)-threonine → Phosphate + H+ + 4-Hydroxy-L-threonine in the cytosol. O-Phospho-4-hydroxy-L-threonine phospho-lyase (adding water) (EC 4.2.3.1), no gene assigned.